A KEGG organism pathway
Organism: Enterococcus saccharolyticus (Prokaryotes > Bacteria > Bacilli > Enterococcus)
Projected from a reference pathway through KEGG orthologs, so not all of it need apply to this organism.
Only part of this genome's gene assignments is listed here.

Reactions
L-Tyrosine <=> 3-(4-Hydroxyphenyl)pyruvate. L-Tyrosine + 2-Oxoglutarate <=> 3-(4-Hydroxyphenyl)pyruvate + L-Glutamate (R00734, EC 2.6.1.9). Catalysed by histidinol-phosphate aminotransferase: hisC (ACMHDP_04530).

The pathway described above: Novobiocin biosynthesis - Enterococcus saccharolyticus
KEGG pathway esy00401
Class: Metabolism > Biosynthesis of other secondary metabolites
